Spermidine biosynthesis in Solimonas terrae

Class: Amine and polyamine biosynthesis. Proteins placed by automatic annotation (unreviewed entries).

Sub-pathway: spermidine from putrescine
Step 1 of 1: spermidine synthase (EC 2.5.1.16). Genes: speE (G7Y85_09105, A0A6M2BS52)
  S-adenosyl 3-(methylsulfanyl)propylamine + putrescine = S-methyl-5'-thioadenosine + spermidine + H(+) [RHEA:12721]
